Adenosylcobalamin biosynthesis in Nostoc punctiforme PCC 73102

Class: Cofactor biosynthesis. Proteins placed by automatic annotation (unreviewed entries).

Sub-pathway: cob(II)yrinate a,c-diamide from sirohydrochlorin (anaerobic route)
Step 6 of 10: cobalt-precorrin-5B (C(1))-methyltransferase (EC 2.1.1.195). Genes: cbiD (Npun_R0711, B2J9G4)
  Co-precorrin-5B + S-adenosyl-L-methionine = Co-precorrin-6A + S-adenosyl-L-homocysteine [RHEA:26285]
Step 10 of 10: cobyrinate a,c-diamide synthase (glutamine-hydrolyzing) (EC 6.3.5.11). Genes: cbiA (Npun_R4057, B2J7J0)
  cob(II)yrinate + 2 L-glutamine + 2 ATP + 2 H2O = cob(II)yrinate a,c diamide + 2 L-glutamate + 2 ADP + 2 phosphate + 2 H(+) [RHEA:26289]

Sub-pathway: adenosylcobalamin from cob(II)yrinate a,c-diamide
Step 5 of 7: adenosylcobinamide-phosphate guanylyltransferase (EC 2.7.7.62); adenosylcobinamide kinase (EC 2.7.1.156). Genes: Npun_F5616 (B2J7V6)
  adenosylcob(III)inamide phosphate + GTP + H(+) = adenosylcob(III)inamide-GDP + diphosphate [RHEA:22712]
  adenosylcob(III)inamide + GTP = adenosylcob(III)inamide phosphate + GDP + H(+) [RHEA:15765]
  adenosylcob(III)inamide + ATP = adenosylcob(III)inamide phosphate + ADP + H(+) [RHEA:15769]
Step 7 of 7: adenosylcobinamide-GDP ribazoletransferase (EC 2.7.8.26). Genes: cobS (Npun_R0273, B2J4T6)
  alpha-ribazole 5'-phosphate + adenosylcob(III)inamide-GDP = adenosylcob(III)alamin 5'-phosphate + GMP + H(+) [RHEA:23560]
  alpha-ribazole + adenosylcob(III)inamide-GDP = adenosylcob(III)alamin + GMP + H(+) [RHEA:16049]

Not placed at a step:
Member: threonine-phosphate decarboxylase (EC 4.1.1.81). Genes: Npun_F5011 (B2J1C4)
  O-phospho-L-threonine + H(+) = (R)-1-aminopropan-2-yl phosphate + CO2 [RHEA:11492]
Member: tRNA (guanine(46)-N(7))-methyltransferase (EC 2.1.1.33). Genes: Npun_R5819 (B2JA42)
  guanosine(46) in tRNA + S-adenosyl-L-methionine = N(7)-methylguanosine(46) in tRNA + S-adenosyl-L-homocysteine [RHEA:42708]
Other members. Genes: cobD (Npun_F2898, B2IWH7), Npun_R4781 (B2IZ23), Npun_R4791 (B2IZ33), Npun_F6482 (B2IZA3), Npun_F6483 (B2IZA4), Npun_R3284 (B2IZV3), Npun_R4919 (B2J0B2), Npun_F3952 (B2J6C8), Npun_F4020 (B2J6J4)
